L-cysteine biosynthesis in Nitritalea halalkaliphila LW7

Class: Amino-acid biosynthesis. Proteins placed by automatic annotation (unreviewed entries).

Other members. Genes: A3SI_01261 (I5CA27)
